Organism: Zea mays CML277
Source: MaizeGDB_E2P2_CML277 E2P2 pathway table (computationally predicted pathway/genome database)

Reaction steps:
1. a very-long-chain 2,3,4-saturated fatty acyl CoA + malonyl-CoA => a very-long-chain 3-oxoacyl-CoA + CO2 + coenzyme A (EC 2.3.1.199)
   enzyme: very-long-chain 3-oxoacyl-CoA synthase, encoded by Zm00024ab005050, Zm00024ab006500, Zm00024ab009470, Zm00024ab011090, Zm00024ab018950, Zm00024ab026940, Zm00024ab035250, Zm00024ab046790, Zm00024ab048750, Zm00024ab055110, Zm00024ab057740, Zm00024ab071990, Zm00024ab098280, Zm00024ab119730, Zm00024ab136280, Zm00024ab165680, Zm00024ab165690, Zm00024ab170590, Zm00024ab181940, Zm00024ab186270, Zm00024ab193430, Zm00024ab226310, Zm00024ab244970, Zm00024ab257740, Zm00024ab263150, Zm00024ab286020, Zm00024ab301690, Zm00024ab302030, Zm00024ab312490, Zm00024ab317140, Zm00024ab325500, Zm00024ab349170, Zm00024ab351060, Zm00024ab360490, Zm00024ab388210, Zm00024ab394020, Zm00024ab400430, Zm00024ab407200, Zm00024ab408460, Zm00024ab410410, Zm00024ab410420, Zm00024ab423380
2. a very-long-chain 3-oxoacyl-CoA + NADPH + H+ => a very-long-chain (3R)-3-hydroxyacyl-CoA + NADP+ (EC 1.1.1.330)
   enzyme: very-long-chain 3-oxoacyl-CoA reductase, encoded by Zm00024ab001190, Zm00024ab017590, Zm00024ab023070, Zm00024ab053370, Zm00024ab122160, Zm00024ab126100, Zm00024ab187150, Zm00024ab204540, Zm00024ab250260, Zm00024ab313810, Zm00024ab386680, Zm00024ab389400, Zm00024ab400010, Zm00024ab417010, Zm00024ab430420
3. a very-long-chain (3R)-3-hydroxyacyl-CoA => a very-long-chain (2E)-2-enoyl-CoA + H2O (EC 4.2.1.134)
   enzyme: very-long-chain (3R)-3-hydroxyacyl-CoA dehydratase, encoded by Zm00024ab065160, Zm00024ab126190, Zm00024ab342980, Zm00024ab342990
4. a very-long-chain (2E)-2-enoyl-CoA + NADPH + H+ => a very-long-chain 2,3,4-saturated fatty acyl CoA + NADP+ (EC 1.3.1.93)
   enzyme: very-long-chain enoyl-CoA reductase, encoded by Zm00024ab342970

Genes (62): Zm00024ab005050, Zm00024ab006500, Zm00024ab009470, Zm00024ab011090, Zm00024ab018950, Zm00024ab026940, Zm00024ab035250, Zm00024ab046790, Zm00024ab048750, Zm00024ab055110, Zm00024ab057740, Zm00024ab071990, Zm00024ab098280, Zm00024ab119730, Zm00024ab136280, Zm00024ab165680, Zm00024ab165690, Zm00024ab170590, Zm00024ab181940, Zm00024ab186270, Zm00024ab193430, Zm00024ab226310, Zm00024ab244970, Zm00024ab257740, Zm00024ab263150, Zm00024ab286020, Zm00024ab301690, Zm00024ab302030, Zm00024ab312490, Zm00024ab317140, Zm00024ab325500, Zm00024ab349170, Zm00024ab351060, Zm00024ab360490, Zm00024ab388210, Zm00024ab394020, Zm00024ab400430, Zm00024ab407200, Zm00024ab408460, Zm00024ab410410, Zm00024ab410420, Zm00024ab423380, Zm00024ab001190, Zm00024ab017590, Zm00024ab023070, Zm00024ab053370, Zm00024ab122160, Zm00024ab126100, Zm00024ab187150, Zm00024ab204540, Zm00024ab250260, Zm00024ab313810, Zm00024ab386680, Zm00024ab389400, Zm00024ab400010, Zm00024ab417010, Zm00024ab430420, Zm00024ab065160, Zm00024ab126190, Zm00024ab342980, Zm00024ab342990, Zm00024ab342970

Pathway name: very long chain fatty acid biosynthesis I

Identifier: PWY-5080
Synonyms: VLCFAs biosynthesis I; VLCFAs biosynthesis
Pathway class: Fatty Acid Biosynthesis
Evidence in the reference record: computational

Summary (from the reference record of this pathway):
A significant amount of the fatty acids synthesized in animals by the cytosolic enzyme complex fatty acid synthase (FAS) or taken up by the diet are further elongated into very long chain fatty acids (VLCFAs), which are at least 22 carbons in length. VLCFAs are also important in plants, where they are the main constituents of hydrophobic polymers (such as cuticular waxes, seed oils and membrane sphigolipids) that prevent dessication at the leaf surface and provide stability to pollen grains [PMID 15277688]. VLCFAs are synthesized in the endoplasmic reticulum by sequential addition of C2 moieties from malonyl-CoA to preformed C18 acyl groups derived from the de novo fatty acid biosynthesis pathway. Each elongation cycle is composed of 4 reactions, similar to that of de novo fatty acid biosynthesis, condensation of a long-chain acyl-CoA and malonyl-CoA to form a 3-oxoacyl-CoA, reduction to a 3-hydroxyacyl-CoA, dehydration to a trans-2,3-dehydroacyl-CoA, and a final reduction to yield a chain-elongated fatty acyl-CoA [PMID 16564093]. Unlike in de novo fatty acid biosynthesis, malonyl-CoA rather than a malonyl-[acp] is used in the condensing reaction. The elongation cycle is catalyzed by a membrane-bound enzyme complex, the elongase [PMID 10907783], which is composed of four enzymes, 3-ketoacyl-CoA synthase or condensing enzyme [PMID 11341960], 3-ketoacyl-CoA reductase, 3-hydroxyacyl-CoA dehydratase and enoyl-CoA reductase [PMID 15829606]. Substrate and tissue specificity of VLCFAs elongation is determined by the condensing enzyme, which catalyzes the rate-limiting reaction. Both saturated and unsaturated fatty acids are elongated via this pathway. Both NADPH and NADH were shown used as the effective reducing power in the two reduction steps, however in many reported cases NADPH is the 'preferred' reductant (reviewed in [PMID 8190743] and [PMID 16564093]).
